IMP biosynthesis via de novo pathway in Nipponia nippon

Class: Purine metabolism. Proteins placed by automatic annotation (unreviewed entries).

Sub-pathway: 5-amino-1-(5-phospho-D-ribosyl)imidazole from N(2)-formyl-N(1)-(5-phospho-D-ribosyl)glycinamide
Step 2 of 2: phosphoribosylformylglycinamidine cyclo-ligase (EC 6.3.3.1); phosphoribosylamine--glycine ligase (EC 6.3.4.13); phosphoribosylglycinamide formyltransferase 1 (EC 2.1.2.2). Genes: Y956_04387 (A0A091X028)
  2-formamido-N(1)-(5-O-phospho-beta-D-ribosyl)acetamidine + ATP = 5-amino-1-(5-phospho-beta-D-ribosyl)imidazole + ADP + phosphate + H(+) [RHEA:23032]
  5-phospho-beta-D-ribosylamine + glycine + ATP = N(1)-(5-phospho-beta-D-ribosyl)glycinamide + ADP + phosphate + H(+) [RHEA:17453]
  N(1)-(5-phospho-beta-D-ribosyl)glycinamide + (6R)-10-formyltetrahydrofolate = N(2)-formyl-N(1)-(5-phospho-beta-D-ribosyl)glycinamide + (6S)-5,6,7,8-tetrahydrofolate + H(+) [RHEA:15053]

Sub-pathway: 5-amino-1-(5-phospho-D-ribosyl)imidazole-4-carboxamide from 5-amino-1-(5-phospho-D-ribosyl)imidazole-4-carboxylate
Step 2 of 2: adenylosuccinate lyase (EC 4.3.2.2). Genes: Y956_01239 (A0A091W1N8)
  N(6)-(1,2-dicarboxyethyl)-AMP = fumarate + AMP [RHEA:16853]
  (2S)-2-[5-amino-1-(5-phospho-beta-D-ribosyl)imidazole-4-carboxamido]succinate = 5-amino-1-(5-phospho-beta-D-ribosyl)imidazole-4-carboxamide + fumarate [RHEA:23920]

Sub-pathway: IMP from 5-formamido-1-(5-phospho-D-ribosyl)imidazole-4-carboxamide
Step 1 of 1: IMP cyclohydrolase (EC 3.5.4.10); phosphoribosylaminoimidazolecarboxamide formyltransferase (EC 2.1.2.3). Genes: Y956_15085 (A0A091UJ41)
  IMP + H2O = 5-formamido-1-(5-phospho-D-ribosyl)imidazole-4-carboxamide [RHEA:18445]
  (6R)-10-formyltetrahydrofolate + 5-amino-1-(5-phospho-beta-D-ribosyl)imidazole-4-carboxamide = 5-formamido-1-(5-phospho-D-ribosyl)imidazole-4-carboxamide + (6S)-5,6,7,8-tetrahydrofolate [RHEA:22192]
  10-formyldihydrofolate + 5-amino-1-(5-phospho-beta-D-ribosyl)imidazole-4-carboxamide = 5-formamido-1-(5-phospho-D-ribosyl)imidazole-4-carboxamide + 7,8-dihydrofolate [RHEA:59144]

Sub-pathway: N(1)-(5-phospho-D-ribosyl)glycinamide from 5-phospho-alpha-D-ribose 1-diphosphate
Step 1 of 2: amidophosphoribosyltransferase (EC 2.4.2.14). Genes: Y956_08140 (A0A091VXH7)
  5-phospho-beta-D-ribosylamine + L-glutamate + diphosphate = 5-phospho-alpha-D-ribose 1-diphosphate + L-glutamine + H2O [RHEA:14905]

Not placed at a step:
Other members. Genes: Y956_08142 (A0A091X2V7)
